# Predicted complex AGO1-AGO2-AGO3-AGO4 and others
Organism: Homo sapiens
Complex Portal accession: CPX-19722

Components:
TNRC6A (Trinucleotide repeat-containing gene 6A protein, UniProt Q8NDV7)
AGO3 (Protein argonaute-3, UniProt Q9H9G7)
TNRC6C (Trinucleotide repeat-containing gene 6C protein, UniProt Q9HCJ0)
AGO4 (Protein argonaute-4, UniProt Q9HCK5)
AGO2 (Protein argonaute-2, UniProt Q9UKV8)
AGO1 (Protein argonaute-1, UniProt Q9UL18)
TNRC6B (Trinucleotide repeat-containing gene 6B protein, UniProt Q9UPQ9)

hu.MAP: huMAP3_11083.1
Evidence: machine learning method evidence used in automatic assertion (ECO:0008004)